Folate transport and metabolism - Burkholderia mayonis
KEGG pathway buu04981
Organism: Burkholderia mayonis (Prokaryotes > Bacteria > Betaproteobacteria > Burkholderia)
Projected from a reference pathway through KEGG orthologs, so not all of it need apply to this organism.
Class: Organismal Systems > Digestive system

## Genes
- WS70_16305: 5-formyltetrahydrofolate cyclo-ligase [K01934; EC 6.3.3.2]
- WS70_12440: diacylglycerol kinase [K00287; EC 1.5.1.3]
- glyA (WS70_14065): serine hydroxymethyltransferase [K00600; EC 2.1.2.1]
- glyA (WS70_20235): serine hydroxymethyltransferase [K00600; EC 2.1.2.1]
- thyA (WS70_12405): thymidylate synthase [K00560; EC 2.1.1.45]
- WS70_23080: thymidylate synthase [K00560; EC 2.1.1.45]
- WS70_15510: 5-methyltetrahydrofolate--homocysteine methyltransferase [K00548; EC 2.1.1.13]
- WS70_15515: methionine synthase [K00548; EC 2.1.1.13]
